Methylamine degradation in Aquisalinus flavus

Class: One-carbon metabolism. Proteins placed by automatic annotation (unreviewed entries).

Other members. Genes: GCM10011342_19870 (A0A8J2Y810)
